# Redox homeostasis > glutathione-based redox regulation > glutathione biosynthesis > gamma-glutamyl:cysteine ligase

Organism: Oryza sativa ssp. indica
Source: MapMan bin assignment (PLAZA 5.0)

Genes assigned to this bin (2):
- OsR498G0509662700.01
- OsR498G0714240400.01

Identifier: 10.3.1.1
Parent bin: Redox homeostasis > glutathione-based redox regulation > glutathione biosynthesis
